Glycolysis in Larkinella terrae

Class: Carbohydrate degradation. Proteins placed by automatic annotation (unreviewed entries).

Sub-pathway: D-glyceraldehyde 3-phosphate and glycerone phosphate from D-glucose
Step 2 of 4: glucose-6-phosphate isomerase (EC 5.3.1.9). Genes: pgi (GJJ30_21825, A0A7K0EQD1)
  alpha-D-glucose 6-phosphate = beta-D-fructose 6-phosphate [RHEA:11816]
Step 3 of 4: 6-phosphofructokinase (EC 2.7.1.11). Genes: pfkA (GJJ30_00920, A0A7K0ED68)
  beta-D-fructose 6-phosphate + ATP = beta-D-fructose 1,6-bisphosphate + ADP + H(+) [RHEA:16109]
Step 4 of 4: fructose-bisphosphate aldolase (EC 4.1.2.13). Genes: fbaA (GJJ30_28445, A0A7K0EUS0)
  beta-D-fructose 1,6-bisphosphate = D-glyceraldehyde 3-phosphate + dihydroxyacetone phosphate [RHEA:14729]

Sub-pathway: D-glyceraldehyde 3-phosphate from glycerone phosphate
Step 1 of 1: triose-phosphate isomerase (EC 5.3.1.1). Genes: tpiA (GJJ30_31805, A0A7K0EVY7)
  D-glyceraldehyde 3-phosphate = dihydroxyacetone phosphate [RHEA:18585]

Sub-pathway: pyruvate from D-glyceraldehyde 3-phosphate
Step 2 of 5: phosphoglycerate kinase (EC 2.7.2.3). Genes: pgk (GJJ30_13325, A0A7K0EKG6)
  (2R)-3-phosphoglycerate + ATP = (2R)-3-phospho-glyceroyl phosphate + ADP [RHEA:14801]
Step 3 of 5: phosphoglycerate mutase (2,3-diphosphoglycerate-dependent) (EC 5.4.2.11); phosphoglycerate mutase (2,3-diphosphoglycerate-independent) (EC 5.4.2.12). Genes: gpmI (GJJ30_08950, A0A7K0EI77)
  (2R)-2-phosphoglycerate = (2R)-3-phosphoglycerate [RHEA:15901]
Step 4 of 5: phosphopyruvate hydratase (EC 4.2.1.11). Genes: eno (GJJ30_08925, A0A7K0EHW9)
  (2R)-2-phosphoglycerate = phosphoenolpyruvate + H2O [RHEA:10164]
Step 5 of 5: pyruvate kinase (EC 2.7.1.40). Genes: pyk (GJJ30_22940, A0A7K0EQS9)
  pyruvate + ATP = phosphoenolpyruvate + ADP + H(+) [RHEA:18157]
